A KEGG organism pathway
Organism: Thermomonas aquatica (Prokaryotes > Bacteria > other Gammaproteobacteria > Thermomonas)
The steps and any description are KEGG's general ones. This genome's genes are matched to them by orthology.

Reactions
sn-Glycerol 3-phosphate => 1-Acyl-sn-glycerol 3-phosphate. sn-Glycerol 3-phosphate + Acyl-CoA <=> 1-Acyl-sn-glycerol 3-phosphate + CoA (R00851, EC 2.3.1.15). Catalysed by glycerol-3-phosphate O-acyltransferase: plsB (FHQ07_08970).
1,2-Diacyl-sn-glycerol => Triacylglycerol. Triacylglycerol + CoA <=> 1,2-Diacyl-sn-glycerol + Acyl-CoA (R02251, EC 2.3.1.20). Catalysed by wax synthase / diacylglycerol O-acyltransferase: FHQ07_01190.
Acyl phosphate + sn-Glycerol 3-phosphate => 1-Acyl-sn-glycerol 3-phosphate. Acyl phosphate + sn-Glycerol 3-phosphate <=> 1-Acyl-sn-glycerol 3-phosphate + Orthophosphate (R12241, EC 2.3.1.275). Catalysed by acyl phosphate:glycerol-3-phosphate acyltransferase: plsY (FHQ07_06925).
1,2-Diacyl-sn-glycerol => Phosphatidate. ATP + 1,2-Diacyl-sn-glycerol <=> ADP + Phosphatidate (R02240, EC 2.7.1.107). Catalysed by diacylglycerol kinase (ATP): FHQ07_05320.
Glycerol <=> D-Glyceraldehyde. Glycerol + NADP+ <=> D-Glyceraldehyde + NADPH + H+ (R01041, EC 1.1.1.2). Catalysed by alcohol dehydrogenase (NADP+): FHQ07_09345.

Compounds on the reference map, across all species
UDP-glucose; Acyl-CoA; sn-Glycerol 3-phosphate; D-Glucose 1-phosphate; Glycerone phosphate; Glycerol; Fatty acid; Acyl-[acyl-carrier protein]; Glycerone; 3-Phospho-D-glycerate; D-Glycerate; Phosphatidate; Triacylglycerol; D-Glyceraldehyde; 2-Phospho-D-glycerate; 1,2-Diacyl-sn-glycerol; 1-Acyl-sn-glycerol 3-phosphate; 3-Hydroxypropanal; 1-Acylglycerol; Acyl phosphate; Propane-1,3-diol; 1,2-Diacyl-3-beta-D-galactosyl-sn-glycerol; 3-D-Glucosyl-1,2-diacylglycerol; 2-Acyl-3-O-(beta-D-galactosyl)-sn-glycerol; 1,2-Diacyl-3-[3-(alpha-D-N-acetylneuraminyl)-beta-D-galactosyl]-sn-glycerol; 3-beta-D-Galactosyl-sn-glycerol; Digalactosyl-diacylglycerol; Acyl1-monogalactosyl-diacylglycerol; Diglucosyldiacylglycerol; Glycerophosphoglycoglycerolipid; Lipoteichoic acid; 1,2-Diacyl-3-alpha-D-glucosyl-sn-glycerol; alpha-Kojibiosyldiacylglycerol; UDP-6-sulfoquinovose; Sulfoquinovosyldiacylglycerol; Glycerophosphoglycoglycerolipid; Lipoteichoic acid; 1,2-Diacyl-3-O-[beta-D-galactosyl-(1->6)-beta-D-galactosyl]-sn-glycerol

Name of this pathway: Glycerolipid metabolism - Thermomonas aquatica
KEGG pathway thes00561
Class: Metabolism > Lipid metabolism

Related pathways
Glycolysis / Gluconeogenesis; Fatty acid degradation; Glycerophospholipid metabolism
